Riboflavin biosynthesis in Streptomyces pluripotens

Class: Cofactor biosynthesis. Proteins placed by automatic annotation (unreviewed entries).

Sub-pathway: 2-hydroxy-3-oxobutyl phosphate from D-ribulose 5-phosphate
Step 1 of 1: 3,4-dihydroxy-2-butanone-4-phosphate synthase (EC 4.1.99.12); GTP cyclohydrolase II (EC 3.5.4.25). Genes: ribBA (LK07_05035, A0A221NU49)
  D-ribulose 5-phosphate = (2S)-2-hydroxy-3-oxobutyl phosphate + formate + H(+) [RHEA:18457]
  GTP + 4 H2O = 2,5-diamino-6-hydroxy-4-(5-phosphoribosylamino)-pyrimidine + formate + 2 phosphate + 3 H(+) [RHEA:23704]

Sub-pathway: 5-amino-6-(D-ribitylamino)uracil from GTP
Step 1 of 4: GTP cyclohydrolase II (EC 3.5.4.25). Genes: ribA (LK07_18345, A0A221P0H3), ribA (LK07_29370, A0A221P5D2)
  GTP + 4 H2O = 2,5-diamino-6-hydroxy-4-(5-phosphoribosylamino)-pyrimidine + formate + 2 phosphate + 3 H(+) [RHEA:23704]
Step 2 of 4: diaminohydroxyphosphoribosylaminopyrimidine deaminase (EC 3.5.4.26); 5-amino-6-(5-phosphoribosylamino)uracil reductase (EC 1.1.1.193). Genes: LK07_18355 (A0A221P0H9)
  2,5-diamino-6-hydroxy-4-(5-phosphoribosylamino)-pyrimidine + H2O + H(+) = 5-amino-6-(5-phospho-D-ribosylamino)uracil + NH4(+) [RHEA:21868]
  5-amino-6-(5-phospho-D-ribitylamino)uracil + NADP(+) = 5-amino-6-(5-phospho-D-ribosylamino)uracil + NADPH + H(+) [RHEA:17845]

Sub-pathway: riboflavin from 2-hydroxy-3-oxobutyl phosphate and 5-amino-6-(D-ribitylamino)uracil
Step 1 of 2: 6,7-dimethyl-8-ribityllumazine synthase (EC 2.5.1.78). Genes: ribH (LK07_05030, A0A221NU65)
  (2S)-2-hydroxy-3-oxobutyl phosphate + 5-amino-6-(D-ribitylamino)uracil = 6,7-dimethyl-8-(1-D-ribityl)lumazine + phosphate + 2 H2O + H(+) [RHEA:26152]
